A KEGG organism pathway
Organism: Bacillus safensis (Prokaryotes > Bacteria > Bacilli > Bacillus)
Derived from the reference map by orthology, which does not show that the pathway is active here.

## Reactions
  Catechol => 2-Hydroxymuconate semialdehyde. Catechol + Oxygen <=> 2-Hydroxymuconate semialdehyde (R00816, EC 1.13.11.2). Catalysed by catechol 2,3-dioxygenase: BSL056_19255.
  2-Hydroxymuconate <=> gamma-Oxalocrotonate (R03966, EC 5.3.2.6). Catalysed by 4-oxalocrotonate tautomerase: BSL056_18570.
  3-Oxoadipyl-CoA => Succinyl-CoA + Acetyl-CoA. Succinyl-CoA + Acetyl-CoA <=> CoA + 3-Oxoadipyl-CoA (R00829, EC 2.3.1.16). Catalysed by acetyl-CoA acyltransferase: BSL056_16510.
  2-Carboxy-2,5-dihydro-5-oxofuran-2-acetate <=> 2-Oxo-2,3-dihydrofuran-5-acetate. 2-Carboxy-2,5-dihydro-5-oxofuran-2-acetate <=> 2-Oxo-2,3-dihydrofuran-5-acetate + CO2 (R03470, EC 4.1.1.44). Catalysed by 4-carboxymuconolactone decarboxylase: BSL056_03010, BSL056_03970.
  Parapyruvate => Pyruvate. Parapyruvate <=> 2 Pyruvate (R00008, EC 4.1.3.17). Catalysed by 4-hydroxy-4-methyl-2-oxoglutarate aldolase: BSL056_18670.
  3-Hydroxypimeloyl-CoA => 3-Oxopimeloyl-CoA. 3-Hydroxypimeloyl-CoA + NAD+ <=> 3-Oxopimeloyl-CoA + NADH + H+ (R05305, EC 1.1.1.35). Catalysed by 3-hydroxyacyl-CoA dehydrogenase: BSL056_16515.
  3-Oxopimeloyl-CoA => Glutaryl-CoA. 3-Oxopimeloyl-CoA + CoA <=> Glutaryl-CoA + Acetyl-CoA (R05586, EC 2.3.1.16). Catalysed by acetyl-CoA acyltransferase: BSL056_16510.
  Crotonoyl-CoA => (S)-3-Hydroxybutanoyl-CoA. (S)-3-Hydroxybutanoyl-CoA <=> Crotonoyl-CoA + H2O (R03026, EC 4.2.1.17). Catalysed by enoyl-CoA hydratase: BSL056_14270.
  (S)-3-Hydroxybutanoyl-CoA => Acetoacetyl-CoA. (S)-3-Hydroxybutanoyl-CoA + NADP+ <=> Acetoacetyl-CoA + NADPH + H+ (R01976, EC 1.1.1.157). Catalysed by 3-hydroxybutyryl-CoA dehydrogenase: BSL056_18475.
  Acetoacetyl-CoA => Acetyl-CoA. 2 Acetyl-CoA <=> CoA + Acetoacetyl-CoA (R00238, EC 2.3.1.16, 2.3.1.9). Catalysed by acetyl-CoA C-acetyltransferase: BSL056_13040; acetyl-CoA acyltransferase: BSL056_16510.
  4-Carboxy-4-hydroxy-2-oxoadipate <=> Oxaloacetate + Pyruvate (R00350, EC 4.1.3.17). Catalysed by 4-hydroxy-4-methyl-2-oxoglutarate aldolase: BSL056_18670.
  3-Sulfocatechol => 2-Hydroxymuconate. 3-Sulfocatechol + Oxygen + H2O <=> 2-Hydroxymuconate + Sulfite (R07795, EC 1.13.11.2). Catalysed by catechol 2,3-dioxygenase: BSL056_19255.

The pathway described above: Benzoate degradation - Bacillus safensis
KEGG pathway bsaf00362
Class: Metabolism > Xenobiotics biodegradation and metabolism
